UDP-N-acetyl-alpha-D-glucosamine biosynthesis in Rozella allomycis CSF55

Class: Nucleotide-sugar biosynthesis. Proteins placed by automatic annotation (unreviewed entries).

Sub-pathway: N-acetyl-alpha-D-glucosamine 1-phosphate from alpha-D-glucosamine 6-phosphate (route I)
Step 1 of 2: glucosamine-phosphate N-acetyltransferase (EC 2.3.1.4). Genes: O9G_005352 (A0A075B060)
  D-glucosamine 6-phosphate + acetyl-CoA = N-acetyl-D-glucosamine 6-phosphate + CoA + H(+) [RHEA:10292]
Step 2 of 2: phosphoacetylglucosamine mutase (EC 5.4.2.3). Genes: O9G_003963 (A0A075AZ04)
  N-acetyl-alpha-D-glucosamine 1-phosphate = N-acetyl-D-glucosamine 6-phosphate [RHEA:23804]

Sub-pathway: alpha-D-glucosamine 6-phosphate from D-fructose 6-phosphate
Step 1 of 1: glutamine--fructose-6-phosphate transaminase (isomerizing) (EC 2.6.1.16). Genes: O9G_002041 (A0A075AVX3)
  D-fructose 6-phosphate + L-glutamine = D-glucosamine 6-phosphate + L-glutamate [RHEA:13237]

Not placed at a step:
Other members. Genes: O9G_005219 (A0A075AMP7)
